Nutrient uptake > phosphorus assimilation > phosphate homeostasis
Oryza sativa ssp. japonica, MapMan bin assignment (PLAZA 5.0)

Identifier: 25.3.3
Parent bin: Nutrient uptake > phosphorus assimilation
Child terms with annotated genes: Nutrient uptake > phosphorus assimilation > phosphate homeostasis > E2 ubiquitin-conjugating protein (PHO2) (2); Nutrient uptake > phosphorus assimilation > phosphate homeostasis > E3 ubiquitin ligase (NLA) (2)

Nutrient uptake > phosphorus assimilation > phosphate homeostasis > E2 ubiquitin-conjugating protein (PHO2) (2):
- LOC4326008 (probable ubiquitin-conjugating enzyme E2 23)
- LOC4339579 (probable ubiquitin-conjugating enzyme E2 24)

Nutrient uptake > phosphorus assimilation > phosphate homeostasis > E3 ubiquitin ligase (NLA) (2):
LOC4333590, LOC4344254
